Propanoate degradation in Brevibacterium marinum

Class: Organic acid metabolism. Proteins placed by automatic annotation (unreviewed entries).

Member: aconitate hydratase (EC 4.2.1.3); 2-methylisocitrate dehydratase (EC 4.2.1.99). Genes: BKA07_002243 (A0A846S2F7)
  citrate = D-threo-isocitrate [RHEA:10336]
  (2S,3R)-3-hydroxybutane-1,2,3-tricarboxylate = 2-methyl-cis-aconitate + H2O [RHEA:17941]
Member: methylisocitrate lyase (EC 4.1.3.30). Genes: BKA07_003371 (A0A846S2E9)
  (2S,3R)-3-hydroxybutane-1,2,3-tricarboxylate = pyruvate + succinate [RHEA:16809]
Member: 3-isopropylmalate dehydratase (EC 4.2.1.33). Genes: leuC (BKA07_001883, A0A846S1A6)
  (2R,3S)-3-isopropylmalate = (2S)-2-isopropylmalate [RHEA:32287]
